A KEGG organism pathway
Organism: Peromyscus maniculatus bairdii (prairie deer mouse) (Eukaryotes > Animals > Mammals > Rodents)
The steps and any description are KEGG's general ones. This genome's genes are matched to them by orthology.
Only part of this genome's gene assignments is listed here.

Interactions and regulation (reference wiring, genes placed by orthology)
- Tnf induces expression of Vcam1.
- Tlr9 activates Myd88.
- Ifng induces expression of Ido1/Ido2.
- Gnaq indirectly activates Plcb3 group (Plcb3, Plcb2, Plcb4, Plcb1).
- Plcb3 group indirectly activates Prkca/Prkcb/Prkcg via Calcium cation.

Genes
- Ido1 (102904039): indoleamine 2,3-dioxygenase [K00463; EC 1.13.11.52]
- Ido2 (102917777): indoleamine 2,3-dioxygenase [K00463; EC 1.13.11.52]
- Thop1 (102926715): thimet oligopeptidase [K01392; EC 3.4.24.15]
- Prkca (102912068): (RefSeq) protein kinase C alpha type isoform X1 [K02677; EC 2.7.11.13]
- Tnf (102917922): tumor necrosis factor superfamily, member 2 [K03156]
- Faslg (102910349): (RefSeq) tumor necrosis factor ligand superfamily member 6 isoform X1 [K04389]
- Il1b (102908066): interleukin 1 beta [K04519]
- Gnaq (102910077): guanine nucleotide-binding protein G(q) subunit alpha [K04634]
- Ifng (102918129): interferon gamma [K04687]
- Myd88 (102920959): myeloid differentiation primary response protein MyD88 [K04729]
- Il6 (102913228): interleukin 6 [K05405]
- Il12a (102921500): interleukin 12A [K05406]
- Il12b (102908508): interleukin 12B [K05425]
- Il10 (102919059): interleukin 10 [K05443]
- Plcb3 (102908345): phosphatidylinositol phospholipase C, beta [K05858; EC 3.1.4.11]
- Plcb2 (102920318): phosphatidylinositol phospholipase C, beta [K05858; EC 3.1.4.11]
- Plcb4 (102921461): phosphatidylinositol phospholipase C, beta [K05858; EC 3.1.4.11]
- Plcb1 (102921769): phosphatidylinositol phospholipase C, beta [K05858; EC 3.1.4.11]
- Lama4 (102907355): laminin, alpha 4 [K06241]
- Vcam1 (102915151): (RefSeq) vascular cell adhesion protein 1 [K06527]
- Tlr9 (143274325): (RefSeq) toll-like receptor 9 [K10161]
- Nppa (102909839): natriuretic peptide A [K12334]
- 102929018: hemoglobin subunit beta [K13823]
- Prkcb (102903918): (RefSeq) protein kinase C beta type isoform X2 [K19662; EC 2.7.11.13]
- Prkcg (102916546): (RefSeq) protein kinase C gamma type isoform X1 [K19663; EC 2.7.11.13]

This pathway is African trypanosomiasis - Peromyscus maniculatus bairdii (prairie deer mouse).
KEGG pathway pmav05143
Class: Human Diseases > Infectious disease: parasitic

Trypanosoma brucei, the parasite responsible for African trypanosomiasis (sleeping sickness), are spread by the tsetse fly in sub-Saharan Africa. The parasites are able to pass through the blood-brain barrier and cause neurological damage by inducing cytokines like TNF alpha, IFN gamma, and IL1. These cytokines and other metabolites such as nitric oxide and somnogenic prostaglandin D2 disturb circadian rhythms in patients with African trypanosomiasis.
